Protein translocation > mitochondrion > inner mitochondrion membrane TIM translocation system > channel-forming component Tim17
Lotus japonicus, MapMan bin assignment (MapMan store resource 543)

Identifier: 23.2.2.2
Parent bin: Protein translocation > mitochondrion > inner mitochondrion membrane TIM translocation system

Genes assigned to this bin (2):
- lotjagi2g1v0224900
- lotjagi4g1v0081400
